Organism: Digitaria exilis
Source: MapMan bin assignment (PLAZA 5.0)

Genes assigned to this bin (1):
- Dexi5A01G0003420

MapMan bin: Cell cycle organisation > cytokinesis > cell-plate formation > protein kinase (alpha-AURORA/AUR)
Identifier: 13.4.2.1
Parent bin: Cell cycle organisation > cytokinesis > cell-plate formation
